HSPA12B: predicted functional interactions
Reactome functional interaction network. Organism: Homo sapiens.

- HSPA12B has a predicted functional interaction (classifier score) with TIE1 (0.89).